Tetrahydrofolate interconversion in Streptomyces tsukubensis

Class: One-carbon metabolism. Proteins placed by automatic annotation (unreviewed entries).

Member: glycine hydroxymethyltransferase (EC 2.1.2.1). Genes: glyA (B1H18_33400, A0A1V3ZZF7), glyA (B1H18_12695, A0A1V4A968), glyA (B1H18_13940, A0A1V4A9X7)
  (6R)-5,10-methylene-5,6,7,8-tetrahydrofolate + glycine + H2O = (6S)-5,6,7,8-tetrahydrofolate + L-serine [RHEA:15481]
Member: methylenetetrahydrofolate reductase (NADH) (EC 1.5.1.54); methylenetetrahydrofolate reductase [NAD(P)H] (EC 1.5.1.20). Genes: B1H18_18080 (A0A1V4A702)
  (6S)-5-methyl-5,6,7,8-tetrahydrofolate + NAD(+) = (6R)-5,10-methylene-5,6,7,8-tetrahydrofolate + NADH + H(+) [RHEA:19821]
Member: methylenetetrahydrofolate dehydrogenase (NADP(+)) (EC 1.5.1.5); methenyltetrahydrofolate cyclohydrolase (EC 3.5.4.9). Genes: folD (B1H18_25410, A0A1V4A3J6)
  (6R)-5,10-methylene-5,6,7,8-tetrahydrofolate + NADP(+) = (6R)-5,10-methenyltetrahydrofolate + NADPH [RHEA:22812]
  (6R)-5,10-methenyltetrahydrofolate + H2O = (6R)-10-formyltetrahydrofolate + H(+) [RHEA:23700]
Member: methenyltetrahydrofolate cyclohydrolase (EC 3.5.4.9); methylenetetrahydrofolate dehydrogenase (NADP(+)) (EC 1.5.1.5). Genes: folD (B1H18_14735, A0A1V4AA50)
  (6R)-5,10-methenyltetrahydrofolate + H2O = (6R)-10-formyltetrahydrofolate + H(+) [RHEA:23700]
  (6R)-5,10-methylene-5,6,7,8-tetrahydrofolate + NADP(+) = (6R)-5,10-methenyltetrahydrofolate + NADPH [RHEA:22812]
